MapMan bin: Cell cycle organisation > mitosis and meiosis > meiotic recombination > meiotic crossover > class II interference-insensitive crossover pathway > MUS81-dependent pathway
Species: Eucalyptus grandis
Database: MapMan bin assignment (PLAZA 5.0)
Identifier: 13.3.5.5.2.1
Parent bin: Cell cycle organisation > mitosis and meiosis > meiotic recombination > meiotic crossover > class II interference-insensitive crossover pathway
Child terms with annotated genes: Cell cycle organisation > mitosis and meiosis > meiotic recombination > meiotic crossover > class II interference-insensitive crossover pathway > MUS81-dependent pathway > MUS81-EME1 Holliday junction cleavage heterodimer (2)

Cell cycle organisation > mitosis and meiosis > meiotic recombination > meiotic crossover > class II interference-insensitive crossover pathway > MUS81-dependent pathway > MUS81-EME1 Holliday junction cleavage heterodimer (2):
LOC104418179, LOC104454563
